AMP biosynthesis via de novo pathway in Chromohalobacter beijerinckii

Class: Purine metabolism. Proteins placed by automatic annotation (unreviewed entries).

Sub-pathway: AMP from IMP
Step 1 of 2: adenylosuccinate synthase (EC 6.3.4.4). Genes: purA (BTW10_01205, A0A1Q8TH61)
  IMP + L-aspartate + GTP = N(6)-(1,2-dicarboxyethyl)-AMP + GDP + phosphate + 2 H(+) [RHEA:15753]
Step 2 of 2: adenylosuccinate lyase (EC 4.3.2.2). Genes: BTW10_08690 (A0A1Q8TDE0)
  N(6)-(1,2-dicarboxyethyl)-AMP = fumarate + AMP [RHEA:16853]
  (2S)-2-[5-amino-1-(5-phospho-beta-D-ribosyl)imidazole-4-carboxamido]succinate = 5-amino-1-(5-phospho-beta-D-ribosyl)imidazole-4-carboxamide + fumarate [RHEA:23920]
